Biotin metabolism - Brumicola nitratireducens
KEGG pathway gni00780
Organism: Brumicola nitratireducens (Prokaryotes > Bacteria > other Gammaproteobacteria > Brumicola)
The steps and any description are KEGG's general ones. This genome's genes are matched to them by orthology.
Class: Metabolism > Metabolism of cofactors and vitamins

Biotin biosynthesis, pimeloyl-ACP/CoA => biotin (module M00123, complete in this genome)
(1) Pimeloyl-[acyl-carrier protein] => 8-Amino-7-oxononanoate. Pimeloyl-[acyl-carrier protein] + L-Alanine <=> 8-Amino-7-oxononanoate + Acyl-carrier protein + CO2 (R10124, EC 2.3.1.47). Catalysed by 8-amino-7-oxononanoate synthase: bioF (GNIT_1352).
(2) New starting compound: Pimeloyl-CoA => 8-Amino-7-oxononanoate. Pimeloyl-CoA + L-Alanine <=> 8-Amino-7-oxononanoate + CoA + CO2 (R03210, EC 2.3.1.47). Catalysed by 8-amino-7-oxononanoate synthase: bioF.
(3) 8-Amino-7-oxononanoate => 7,8-Diaminononanoate. S-Adenosyl-L-methionine + 8-Amino-7-oxononanoate <=> S-Adenosyl-4-methylthio-2-oxobutanoate + 7,8-Diaminononanoate (R03231, EC 2.6.1.62). Catalysed by adenosylmethionine---8-amino-7-oxononanoate aminotransferase: bioA (GNIT_1350).
(4) 7,8-Diaminononanoate => Dethiobiotin. ATP + 7,8-Diaminononanoate + CO2 <=> ADP + Orthophosphate + Dethiobiotin (R03182, EC 6.3.3.3). Catalysed by dethiobiotin synthetase: bioD (GNIT_1354).
(5) Dethiobiotin => Biotin. Dethiobiotin + Sulfur donor + 2 S-Adenosyl-L-methionine + 2 e- + 2 H+ <=> Biotin + 2 L-Methionine + 2 5'-Deoxyadenosine (R01078, EC 2.8.1.6). Catalysed by biotin synthase: GNIT_1351.

Pimeloyl-ACP biosynthesis, BioC-BioH pathway, malonyl-ACP => pimeloyl-ACP (module M00572, partly present)
(1) Malonyl-[acyl-carrier protein] => Malonyl-[acp] methyl ester. S-Adenosyl-L-methionine + Malonyl-[acyl-carrier protein] <=> S-Adenosyl-L-homocysteine + Malonyl-[acp] methyl ester (R09543, EC 2.1.1.197). Catalysed by malonyl-CoA O-methyltransferase: bioC (GNIT_1353).
(2) Malonyl-[acp] methyl ester => 3-Ketoglutaryl-[acp] methyl ester. Malonyl-[acp] methyl ester + Malonyl-[acyl-carrier protein] <=> 3-Ketoglutaryl-[acp] methyl ester + CO2 + Acyl-carrier protein (R10115, EC 2.3.1.179, 2.3.1.41). Catalysed by 3-oxoacyl-[acyl-carrier-protein] synthase I: fabB (GNIT_2203); 3-oxoacyl-[acyl-carrier-protein] synthase II: fabF (GNIT_1733).
(3) 3-Ketoglutaryl-[acp] methyl ester => 3-Hydroxyglutaryl-[acp] methyl ester. 3-Ketoglutaryl-[acp] methyl ester + NADPH + H+ <=> 3-Hydroxyglutaryl-[acp] methyl ester + NADP+ (R10116, EC 1.1.1.100). Catalysed by 3-oxoacyl-[acyl-carrier protein] reductase: fabG (GNIT_1731), GNIT_2385.
(4) 3-Hydroxyglutaryl-[acp] methyl ester => Enoylglutaryl-[acp] methyl ester. 3-Hydroxyglutaryl-[acp] methyl ester <=> Enoylglutaryl-[acp] methyl ester + H2O (R10117, EC 4.2.1.59). Catalysed by 3-hydroxyacyl-[acyl-carrier-protein] dehydratase: fabZ (GNIT_2447).
(5) Enoylglutaryl-[acp] methyl ester => Glutaryl-[acp] methyl ester. Reaction R10118. No gene is listed for this step.
(6) Glutaryl-[acp] methyl ester => 3-Ketopimeloyl-[acp] methyl ester. Glutaryl-[acp] methyl ester + Malonyl-[acyl-carrier protein] <=> 3-Ketopimeloyl-[acp] methyl ester + CO2 + Acyl-carrier protein (R10119, EC 2.3.1.179, 2.3.1.41). Catalysed by 3-oxoacyl-[acyl-carrier-protein] synthase I: fabB; 3-oxoacyl-[acyl-carrier-protein] synthase II: fabF.
(7) 3-Ketopimeloyl-[acp] methyl ester => 3-Hydroxypimeloyl-[acp] methyl ester. 3-Ketopimeloyl-[acp] methyl ester + NADPH + H+ <=> 3-Hydroxypimeloyl-[acp] methyl ester + NADP+ (R10120, EC 1.1.1.100). Catalysed by 3-oxoacyl-[acyl-carrier protein] reductase: fabG, GNIT_2385.
(8) 3-Hydroxypimeloyl-[acp] methyl ester => Enoylpimeloyl-[acp] methyl ester. 3-Hydroxypimeloyl-[acp] methyl ester <=> Enoylpimeloyl-[acp] methyl ester + H2O (R10121, EC 4.2.1.59). Catalysed by 3-hydroxyacyl-[acyl-carrier-protein] dehydratase: fabZ.
(9) Enoylpimeloyl-[acp] methyl ester => Pimeloyl-[acyl-carrier protein] methyl ester. Reaction R10122. No gene is listed for this step.
(10) Pimeloyl-[acyl-carrier protein] methyl ester => Pimeloyl-[acyl-carrier protein]. Pimeloyl-[acyl-carrier protein] methyl ester + H2O <=> Pimeloyl-[acyl-carrier protein] + Methanol (R09725, EC 3.1.1.85). Catalysed by pimeloyl-[acyl-carrier protein] methyl ester esterase: bioH (GNIT_3548).

Further reactions
* 8-Amino-7-(carboxyamino)nonanoate => Dethiobiotin. 8-Amino-7-(carboxyamino)nonanoate + ATP <=> Dethiobiotin + ADP + Orthophosphate (R12934, EC 6.3.3.3). Catalysed by dethiobiotin synthetase: bioD.
* Biotin => Biotinyl-5'-AMP. ATP + Biotin <=> Diphosphate + Biotinyl-5'-AMP (R01074, EC 6.3.4.15). Catalysed by BirA family transcriptional regulator, biotin operon repressor / biotin---[acetyl-CoA-carboxylase] ligase: birA (GNIT_0671).
* Biotinyl-5'-AMP => Holo-[carboxylase]. Biotinyl-5'-AMP + Apo-[carboxylase] <=> AMP + Holo-[carboxylase] (R05145, EC 6.3.4.15). Catalysed by BirA family transcriptional regulator, biotin operon repressor / biotin---[acetyl-CoA-carboxylase] ligase: birA.

Modules complete in this genome
* Biotin biosynthesis, pimeloyl-ACP/CoA => biotin (M00123)
